Gluconeogenesis in Bradyrhizobium nitroreducens

Class: Carbohydrate biosynthesis. Proteins placed by automatic annotation (unreviewed entries).

Member: pyruvate, water dikinase (EC 2.7.9.2). Genes: TSA1_15700 (A0A2M6UBV4)
  pyruvate + ATP + H2O = phosphoenolpyruvate + AMP + phosphate + 2 H(+) [RHEA:11364]
Member: triose-phosphate isomerase (EC 5.3.1.1). Genes: tpiA (TSA1_30810, A0A2M6UJ64)
  D-glyceraldehyde 3-phosphate = dihydroxyacetone phosphate [RHEA:18585]
Member: phosphoenolpyruvate carboxykinase (ATP) (EC 4.1.1.49). Genes: pckA (TSA1_20300, A0A2M6UDZ0)
  oxaloacetate + ATP = phosphoenolpyruvate + ADP + CO2 [RHEA:18617]
